Phospholipid biosynthesis in Fervidicoccus fontis Kam940

Genome GCF_000258425.1 (Crenarchaeota); 2 of 8 orthologous groups present.

- PgpA, Phosphatidylglycerophosphatase A (COG1267; EC 3.1.3.27): FFONT_RS00120 (WP_280101541.1, 349 aa)
  a 1,2-diacyl-sn-glycero-3-phospho-(1'-sn-glycero-3'-phosphate) + H2O = a 1,2-diacyl-sn-glycero-3-phospho-(1'-sn-glycerol) + phosphate
- PgpB, Membrane-associated phospholipid phosphatase (COG0671; EC 3.1.3.27): FFONT_RS06970 (WP_158308293.1, 138 aa)
  a 1,2-diacyl-sn-glycero-3-phospho-(1'-sn-glycero-3'-phosphate) + H2O = a 1,2-diacyl-sn-glycero-3-phospho-(1'-sn-glycerol) + phosphate
Not found in this genome: PlsB (COG2937), PlsC (COG0204), CdsA (COG0575), Cls (COG1502), Psd (COG0688), PgsA (COG0558)
